Glycine and Serine Metabolism in Natribacillus halophilus DSM 21771
Subsystem of EMBL GEMs Natribacillus halophilus DSM 21771, a genome-scale metabolic model of Natribacillus halophilus DSM 21771. It holds 11 reactions and 15 genes.
The model file names no subsystems; reactions are grouped by the subsystem or pathway that their identifiers have in BiGG, VMH, KEGG or MetaCyc, so a group may be only a fragment of its pathway.

1. D-serine dehydrogenase
   Nicotinamide adenine dinucleotide phosphate + D-Serine ⇌ 2-Aminomalonate semialdehyde + H+ + Nicotinamide adenine dinucleotide phosphate - reduced  (cytosol)
   Genes: WP_090396653.1

2. L-serine dehydrogenase, EC 1.1.1.276
   Nicotinamide adenine dinucleotide phosphate + L-Serine ⇌ 2-Aminomalonate semialdehyde + H+ + Nicotinamide adenine dinucleotide phosphate - reduced  (cytosol)
   Genes: WP_090396653.1 or WP_090399161.1

3. Glycerate kinase, EC 2.7.1.31
   ATP + (R)-Glycerate → D-Glycerate 2-phosphate + ADP + H+  (cytosol)
   Genes: WP_090398531.1

4. Phosphoglycerate dehydrogenase, EC 1.1.1.95
   3-Phospho-D-glycerate + Nicotinamide adenine dinucleotide → 3-Phosphohydroxypyruvate + H+ + Nicotinamide adenine dinucleotide - reduced  (cytosol)
   Genes: WP_090395674.1

5. Phosphoserine transaminase, EC 2.6.1.52
   3-Phosphohydroxypyruvate + L-Glutamate → 2-Oxoglutarate + O-Phospho-L-serine  (cytosol)
   Genes: WP_090398309.1

6. Phosphoserine phosphatase (L-serine), EC 3.1.3.3
   H2O + O-Phospho-L-serine → Phosphate + L-Serine  (cytosol)
   Genes: WP_090399188.1

7. Glycine hydroxymethyltransferase, reversible, EC 2.1.2.1
   L-Serine + 5,6,7,8-Tetrahydrofolate ⇌ Glycine + H2O + 5,10-Methylenetetrahydrofolate  (cytosol)
   Genes: WP_090396209.1 or WP_090396990.1

8. Glycine C-acetyltransferase, EC 2.3.1.37
   Acetyl-CoA + Glycine ⇌ L-2-Amino-3-oxobutanoate + Coenzyme A  (cytosol)
   Genes: WP_090399017.1

9. L-serine deaminase, EC 4.3.1.19
   L-Serine → Ammonium + Pyruvate  (cytosol)
   Genes: WP_090396179.1 or (WP_090397693.1 and WP_090397902.1)

10. D-serine deaminase, EC 4.3.1.18
   D-Serine → Ammonium + Pyruvate  (cytosol)
   Genes: WP_090395513.1 or WP_090396988.1

11. L-threonine dehydrogenase, EC 1.1.1.103
   Nicotinamide adenine dinucleotide + L-Threonine → L-2-Amino-3-oxobutanoate + H+ + Nicotinamide adenine dinucleotide - reduced  (cytosol)
   Genes: WP_090398593.1